Target: Inip
Organism: Mus musculus (translated from human by orthology)
Identifier: Q3TXT3
Protein name: SOSS complex subunit C

Regulation collected from pathway and interaction resources:
1. E2f4 (Transcription factor E2F4) regulates transcription of Inip [HOCOMOCO, HTRIdb, JASPAR, PAZAR, DoRothEA confidence C; PMID 17531812]
2. Binding partners, no direction known: Dgcr6 [HuRI, IntAct; PMID 32296183]; Ints3 [HINT, IntAct; PMID 19683501, 24630995, 38570683]